A KEGG organism pathway
Organism: Actinomyces radicidentis (Prokaryotes > Bacteria > Actinomycetota > Actinomyces)
The steps and any description are KEGG's general ones. This genome's genes are matched to them by orthology.

Interactions and regulation (reference wiring, genes placed by orthology)
Key: -> activation, -| inhibition, => induced expression, =| repressed expression, --- binding, -+- dissociation, ..> indirect effect, -/- lost interaction, ... state change.
Orthophosphate is linked to the complex of AXF14_06520 [pstB] + AXF14_06515 [pstA] + AXF14_06510 [pstC] + AXF14_06505 [pstS] (relation type not given)
Lipopolysaccharide is linked to AXF14_01600 [wzm] (relation type not given)
Alkanesulfonate is linked to the complex of AXF14_10360 [ssuB] + AXF14_10365 [ssuC] + AXF14_10370 [ssuA] (relation type not given)
Thiamine is linked to the complex of AXF14_03910 [thiQ] + AXF14_03920 [thiB] (relation type not given)
Molybdate is linked to the complex of AXF14_01340 [modC] + AXF14_01335 [modA] (relation type not given)
L-Glutamate is linked to the complex of AXF14_09400 [gluA] + AXF14_09415 [gluD] + AXF14_09410 [gluC] + AXF14_09405 [gluB] (relation type not given)
Maltose/Maltodextrin is linked to AXF14_03275 [msmX] (relation type not given)
Betaine/Choline/L-Proline is linked to the complex of AXF14_00500 [opuA] + AXF14_00490 [opuBD]/AXF14_00495 [opuBD] + AXF14_00485 [opuC] (relation type not given)
Galactose oligosaccharide/Cyclomaltodextrin/Maltodextrin is linked to the complex of AXF14_03275 [msmX] + AXF14_09705 [ganQ] + AXF14_09710 [ganP] + AXF14_09715 [cycB] (relation type not given)
Melibiose/Raffinose/Isomaltotriose is linked to the complex of AXF14_03275 [msmX] + AXF14_00965 [msmF] + AXF14_00970 [msmE] (relation type not given)
Mannitol/D-Sorbitol is linked to AXF14_03275 [msmX] (relation type not given)
D-Methionine is linked to the complex of AXF14_05150 [metN] + AXF14_05155 [metI] + AXF14_05160 [metQ] (relation type not given)
Sucrose/Maltose/alpha,alpha-Trehalose is linked to AXF14_03275 [msmX] (relation type not given)
Oligopeptide is linked to the complex of AXF14_02320 [oppF] + AXF14_02325 [oppC] + AXF14_02330 [oppB] + AXF14_02335 [oppA] (relation type not given)
alpha,alpha-Trehalose/Maltose is linked to the complex of AXF14_01005 [thuG] + AXF14_01010 [thuF] + AXF14_01015 [thuE] (relation type not given)
Glutathione is linked to the complex of AXF14_02305 [gsiA] + AXF14_02310 [gsiD] + AXF14_02315 [gsiC] + AXF14_02290 [gsiB]/AXF14_02300 [gsiB] (relation type not given)
Cellobiose is linked to AXF14_03275 [msmX] (relation type not given)
alpha-1,5-L-Arabinobiose/alpha-1,5-L-Arabinotriose/alpha-1,5-L-Arabinotetraose is linked to AXF14_03275 [msmX] (relation type not given)
Chitobiose is linked to AXF14_03275 [msmX] (relation type not given)
Coelichelin/Fe-enterobactin is linked to the complex of AXF14_06950 [fagD] + AXF14_06955 [fepD] (relation type not given)
D-Glucose/D-Mannose is linked to the complex of AXF14_03275 [msmX] + AXF14_00875 [gtsC] + AXF14_00880 [gtsB] + AXF14_00885 [gtsA] (relation type not given)
Adenosine/Inosine/Uridine is linked to the complex of AXF14_07915 [bmpA] + AXF14_07930 [nupC] + AXF14_07925 [nupB] (relation type not given)
Zinc cation is linked to the complex of AXF14_11710 [znuC] + AXF14_11715 [znuB] + AXF14_11705 [znuA] (relation type not given)
Biotin is linked to AXF14_02350 [bioY] (relation type not given)
Biotin is linked to the complex of AXF14_01120 [ecfT]/AXF14_11855 [ecfT] + AXF14_02350 [bioY] (relation type not given)

Genes
AXF14_10370: hypothetical protein [K15553]
AXF14_10365: ABC transporter permease [K15554]
AXF14_10360: ABC transporter ATP-binding protein [K15555; EC 7.6.2.14]
AXF14_01335: molybdenum ABC transporter substrate-binding protein [K02020]
AXF14_01340: ABC transporter ATP-binding protein [K02017; EC 7.3.2.5]
AXF14_03920: ABC transporter substrate-binding protein [K02064]
AXF14_03910: ABC transporter [K02062; EC 7.6.2.15]
AXF14_00485: glycine/betaine ABC transporter [K05845]
AXF14_00490: ABC transporter permease [K05846]
AXF14_00495: ABC transporter permease [K05846]
AXF14_00500: ABC transporter ATP-binding protein [K05847; EC 7.6.2.9]
AXF14_03275: sugar ABC transporter ATP-binding protein [K10112; EC 7.5.2.-]
AXF14_09715: sugar ABC transporter substrate-binding protein [K15770]
AXF14_09710: sugar ABC transporter permease [K15771]
AXF14_09705: sugar ABC transporter permease [K15772]
AXF14_00970: sugar ABC transporter substrate-binding protein [K10117]
AXF14_00965: sugar ABC transporter permease [K10118]
AXF14_01015: ABC transporter substrate-binding protein [K10236]
AXF14_01010: sugar ABC transporter permease [K10237]
AXF14_01005: sugar ABC transporter permease [K10238]
AXF14_07915: hypothetical protein [K07335]
AXF14_07925: ABC transporter permease [K23535]
AXF14_07930: ABC transporter permease [K23536]
AXF14_00885: sugar ABC transporter substrate-binding protein [K17315]
AXF14_00880: sugar ABC transporter permease [K17316]
AXF14_00875: ABC transporter permease [K17317]
AXF14_06505: phosphate ABC transporter substrate-binding protein [K02040]
AXF14_06510: phosphate ABC transporter permease [K02037]
AXF14_06515: phosphate ABC transporter permease [K02038]
AXF14_06520: phosphate import ATP-binding protein PstB [K02036; EC 7.3.2.1]
AXF14_09405: Tat pathway signal protein [K10005]
AXF14_09410: amino acid ABC transporter permease [K10006]
AXF14_09415: ABC transporter permease [K10007]
AXF14_09400: glutamate ABC transporter ATP-binding protein [K10008; EC 7.4.2.1]
AXF14_05160: ABC transporter [K02073]
AXF14_05155: metal ABC transporter permease [K02072]
AXF14_05150: ABC transporter [K02071]
AXF14_02335: peptide ABC transporter substrate-binding protein [K15580]
AXF14_02330: ABC transporter permease [K15581]
AXF14_02325: peptide ABC transporter permease [K15582]
AXF14_02320: ABC transporter ATP-binding protein [K10823]
AXF14_02290: hypothetical protein [K13889]
AXF14_02300: hypothetical protein [K13889]
AXF14_02315: peptide ABC transporter permease [K13890]
AXF14_02310: peptide ABC transporter permease [K13891]
AXF14_02305: peptide ABC transporter ATP-binding protein [K13892]
AXF14_06950: hypothetical protein [K25286]
AXF14_06955: hypothetical protein [K23186]
AXF14_11705: metal ABC transporter substrate-binding protein [K09815]
AXF14_11715: ABC transporter [K09816]
AXF14_11710: ABC transporter [K09817; EC 7.2.2.20]
AXF14_02350: BioY family transporter [K03523]
AXF14_01120: hypothetical protein [K16785]
AXF14_11855: cobalt transport protein [K16785]
AXF14_01600: ABC transporter [K09690]
AXF14_09830: hypothetical protein [K20460]
AXF14_09835: lantibiotic ABC transporter permease [K20461]
AXF14_09825: ABC transporter ATP-binding protein [K20459]
AXF14_10650: hypothetical protein [K20491]
AXF14_10655: bacitracin ABC transporter ATP-binding protein [K20490]
AXF14_00240: cell division protein FtsX [K09811]
AXF14_00245: cell division ATP-binding protein FtsE [K09812]
AXF14_01145: hypothetical protein [K14699; EC 7.-.-.-]
AXF14_11635: multidrug ABC transporter ATP-binding protein [K18887]
AXF14_11630: multidrug ABC transporter ATP-binding protein [K18888]
AXF14_11250: hypothetical protein [K16012]
AXF14_11255: hypothetical protein [K16012]
AXF14_12395: ABC transporter [K16012]
AXF14_10265: ABC transporter ATP-binding protein [K18230]

Name of this pathway: ABC transporters - Actinomyces radicidentis
KEGG pathway ard02010
Class: Environmental Information Processing > Membrane transport
